23S rRNA modification in Anabaena cylindrica PCC 7122

Genome GCF_000317695.1 (Cyanobacteriota); 4 of 12 orthologous groups present.

- RlmN, 23S rRNA A2503 and tRNA A37 adenine C2-methylase RlmN (COG0820; EC 2.1.1.192): ANACY_RS07685 (WP_015213711.1, 356 aa)
  (1) adenosine(2503) in 23S rRNA + 2 reduced [2Fe-2S]-[ferredoxin] + 2 S-adenosyl-L-methionine = 2-methyladenosine(2503) in 23S rRNA + 5'-deoxyadenosine + L-methionine + 2 oxidized [2Fe-2S]-[ferredoxin] + S-adenosyl-L-homocysteine. (2) adenosine(37) in tRNA + 2 reduced [2Fe-2S]-[ferredoxin] + 2 S-adenosyl-L-methionine = 2-methyladenosine(37) in tRNA + 5'-deoxyadenosine + L-methionine + 2 oxidized [2Fe-2S]-[ferredoxin] + S-adenosyl-L-homocysteine
- RlhA, 23S rRNA C2501 and tRNA U34 5'-hydroxylation protein RlhA/YrrN/YrrO (COG0826): ANACY_RS03525 (WP_015212953.1, 827 aa)
- RluA, 23S rRNA- or tRNA-specific pseudouridine synthase RluA (COG0564; EC 5.4.99.28;EC 5.4.99.29): ANACY_RS09325 (WP_015214031.1, 306 aa), ANACY_RS22450 (WP_042465310.1, 557 aa)
  uridine(32) in tRNA = pseudouridine(32) in tRNA; uridine(746) in 23S rRNA = pseudouridine(746) in 23S rRNA
- MrnC, 23S rRNA maturation mini-RNase III (COG1939; EC 3.1.26.-): ANACY_RS18055 (WP_015215656.1, 160 aa)
Not found in this genome: RlmE (COG0293), RlmF (COG3129), RlmH (COG1576), RlmJ (COG2961), RlmK (COG1092), RlmL (COG0116), RlmM (COG2933), YhaM (COG3481)
